Menaquinone biosynthesis in Bartonella melophagi K-2C

Class: Quinol/quinone metabolism. Proteins placed by automatic annotation (unreviewed entries).

Sub-pathway: menaquinol from 1,4-dihydroxy-2-naphthoate
Step 2 of 2: demethylmenaquinone methyltransferase (EC 2.1.1.163); 2-methoxy-6-polyprenyl-1,4-benzoquinol methylase (EC 2.1.1.201). Genes: ubiE (ME3_00171, J0ZT57)
  a 2-demethylmenaquinol + S-adenosyl-L-methionine = a menaquinol + S-adenosyl-L-homocysteine + H(+) [RHEA:42640]
  a 2-methoxy-6-(all-trans-polyprenyl)benzene-1,4-diol + S-adenosyl-L-methionine = a 5-methoxy-2-methyl-3-(all-trans-polyprenyl)benzene-1,4-diol + S-adenosyl-L-homocysteine + H(+) [RHEA:28286]
